MapMan bin: Coenzyme metabolism > FMN/FAD biosynthesis > FMN hydrolase
Species: Lactuca sativa
Database: MapMan bin assignment (PLAZA 5.0)
Identifier: 7.10.10
Parent bin: Coenzyme metabolism > FMN/FAD biosynthesis

Genes assigned to this bin (1):
- Lsat_1_v5_gn_9_48761
